A KEGG organism pathway
Organism: Sphingobium phenoxybenzoativorans (Prokaryotes > Bacteria > Alphaproteobacteria > Sphingobium)
Projected from a reference pathway through KEGG orthologs, so not all of it need apply to this organism.

[Reactions]
  L-Asparagine => L-Aspartate. L-Asparagine + H2O <=> L-Aspartate + Ammonia (R00485, EC 3.5.1.1). Catalysed by L-asparaginase / beta-aspartyl-peptidase: KFK14_04205.
  3-Cyano-L-alanine => gamma-Glutamyl-beta-cyanoalanine. 3-Cyano-L-alanine + L-Glutamate <=> gamma-Glutamyl-beta-cyanoalanine + H2O (R03970, EC 2.3.2.2). Catalysed by gamma-glutamyltranspeptidase / glutathione hydrolase: ggt (KFK14_03100).
  3-Aminopropiononitrile => gamma-Glutamyl-beta-aminopropiononitrile. 3-Aminopropiononitrile + L-Glutamate <=> gamma-Glutamyl-beta-aminopropiononitrile + H2O (R03971, EC 2.3.2.2). Catalysed by gamma-glutamyltranspeptidase / glutathione hydrolase: ggt.
  Dhurrin => (S)-4-Hydroxymandelonitrile. Dhurrin + H2O <=> (S)-4-Hydroxymandelonitrile + beta-D-Glucose (R10035, EC 3.2.1.21). Catalysed by beta-glucosidase: KFK14_01970, KFK14_01985, KFK14_06120.
  Glycine <=> L-Serine. 5,10-Methylenetetrahydrofolate + Glycine + H2O <=> Tetrahydrofolate + L-Serine (R00945, EC 2.1.2.1). Catalysed by glycine hydroxymethyltransferase: KFK14_13310.
  Prunasin => Mandelonitrile. Prunasin + H2O <=> Mandelonitrile + D-Glucose (R02558, EC 3.2.1.21). Catalysed by beta-glucosidase: KFK14_01970, KFK14_01985, KFK14_06120.
  Amygdalin => Prunasin. Prunasin + D-Glucose <=> Amygdalin + H2O (R02985, EC 3.2.1.21). Catalysed by beta-glucosidase: KFK14_01970, KFK14_01985, KFK14_06120.
  Lotaustralin => (2R)-2-Hydroxy-2-methylbutanenitrile. Lotaustralin + H2O <=> (2R)-2-Hydroxy-2-methylbutanenitrile + beta-D-Glucose (R10039, EC 3.2.1.21). Catalysed by beta-glucosidase: KFK14_01970, KFK14_01985, KFK14_06120.
  Linamarin => Acetone cyanohydrin. Linamarin + H2O <=> Acetone cyanohydrin + beta-D-Glucose (R10040, EC 3.2.1.21). Catalysed by beta-glucosidase: KFK14_01970, KFK14_01985, KFK14_06120.

[Compounds on the reference map, across all species]
Ammonia; Glycine; L-Aspartate; L-Serine; L-Phenylalanine; L-Tyrosine; L-Cysteine; L-Asparagine; L-Valine; Glutamate; L-Isoleucine; Formamide; Mandelonitrile; Prunasin; Hydrogen cyanide; Alanine; Linamarin; 3-Cyano-L-alanine; Acetone cyanohydrin; N-Hydroxy-L-tyrosine; (E)-2-Methylpropanal oxime; (S)-4-Hydroxymandelonitrile; (E)-4-Hydroxyphenylacetaldoxime; Dhurrin; 3-Aminopropiononitrile; gamma-Glutamyl-beta-cyanoalanine; alpha-Aminopropiononitrile; gamma-Amino-gamma-cyanobutanoate; gamma-Glutamyl-beta-aminopropiononitrile; Amygdalin; Lotaustralin; N,N-Dihydroxy-L-tyrosine; Phenylacetonitrile; (Z)-Phenylacetaldehyde oxime; (2R)-2-Hydroxy-2-methylbutanenitrile; (E)-2-Methylbutanal oxime; N-Hydroxy-L-phenylalanine; (E)-Phenylacetaldoxime; N,N-Dihydroxy-L-phenylalanine; N-Hydroxy-L-isoleucine; N,N-Dihydroxy-L-isoleucine; (Z)-2-Methylbutanal oxime; N-Hydroxy-L-valine; N,N-Dihydroxy-L-valine; (Z)-2-Methylpropanal oxime

The pathway described above: Cyanoamino acid metabolism - Sphingobium phenoxybenzoativorans
KEGG pathway spph00460
Class: Metabolism > Metabolism of other amino acids

[Related pathways]
  Alanine, aspartate and glutamate metabolism; Glycine, serine and threonine metabolism; Cysteine and methionine metabolism; Valine, leucine and isoleucine biosynthesis; Tyrosine metabolism; Phenylalanine metabolism; beta-Alanine metabolism; Selenocompound metabolism; D-Amino acid metabolism; Glutathione metabolism; Nitrogen metabolism
